Fatty acid activation in Desulfonatronovibrio magnus AHT22
Subsystem of EMBL GEMs Desulfonatronovibrio magnus AHT22, a genome-scale metabolic model of Desulfonatronovibrio magnus AHT22. It holds 3 reactions and 3 genes.
The model file names no subsystems; reactions are grouped by the subsystem or pathway that their identifiers have in BiGG, VMH, KEGG or MetaCyc, so a group may be only a fragment of its pathway.

- ATP + CoA + Hexadecanoate (n-C16:0) → AMP + Palmitoyl-CoA (n-C16:0CoA) + Diphosphate in the cytosol. Fatty acid  CoA ligase  hexadecanoate (EC 6.2.1.3), encoded by WP_045214811.1 or WP_045216274.1 or WP_045216819.1.
- ATP + CoA + Hexadecenoate (n-C16:1) → AMP + Hexadecenoyl-CoA (n-C16:1CoA) + Diphosphate in the cytosol. Fatty acid  CoA ligase  hexadecenoate, encoded by WP_045216274.1 or WP_045216819.1.
- ATP + CoA + Octadecenoate (n-C18:1) → AMP + Octadecenoyl-CoA (n-C18:1CoA) + Diphosphate in the cytosol. Fatty acid  CoA ligase  octadecenoate, encoded by WP_045216274.1 or WP_045216819.1.